NAD(+) biosynthesis in Paenibacillus amylolyticus

Class: Cofactor biosynthesis. Proteins placed by automatic annotation (unreviewed entries).

Sub-pathway: iminoaspartate from L-aspartate (oxidase route)
Step 1 of 1: L-aspartate oxidase (EC 1.4.3.16). Genes: nadB (EC604_26495, A0A5M9X0L0)
  L-aspartate + O2 = iminosuccinate + H2O2 [RHEA:25876]

Sub-pathway: nicotinate D-ribonucleotide from nicotinate
Step 1 of 1: nicotinate phosphoribosyltransferase (EC 6.3.4.21). Genes: EC604_26810 (A0A5M9X1H5)
  5-phospho-alpha-D-ribose 1-diphosphate + nicotinate + ATP + H2O = nicotinate beta-D-ribonucleotide + ADP + phosphate + diphosphate [RHEA:36163]

Sub-pathway: quinolinate from iminoaspartate
Step 1 of 1: quinolinate synthase (EC 2.5.1.72). Genes: nadA (EC604_26500, A0A5M9X0H1)
  iminosuccinate + dihydroxyacetone phosphate = quinolinate + phosphate + 2 H2O + H(+) [RHEA:25888]

Sub-pathway: nicotinate D-ribonucleotide from quinolinate
Step 1 of 1: nicotinate-nucleotide diphosphorylase (carboxylating) (EC 2.4.2.19). Genes: nadC (EC604_26490, A0A5M9X0D7)
  nicotinate beta-D-ribonucleotide + CO2 + diphosphate = quinolinate + 5-phospho-alpha-D-ribose 1-diphosphate + 2 H(+) [RHEA:12733]

Sub-pathway: deamido-NAD(+) from nicotinate D-ribonucleotide
Step 1 of 1: nicotinate-nucleotide adenylyltransferase (EC 2.7.7.18). Genes: nadD (EC604_02650, A0A5M9WMF5)
  nicotinate beta-D-ribonucleotide + ATP + H(+) = deamido-NAD(+) + diphosphate [RHEA:22860]

Sub-pathway: NAD(+) from deamido-NAD(+) (ammonia route)
Step 1 of 1: NAD(+) synthase (EC 6.3.1.5). Genes: nadE (EC604_25315, A0A5M9WZY2)
  deamido-NAD(+) + NH4(+) + ATP = AMP + diphosphate + NAD(+) + H(+) [RHEA:21188]
